Reactions with no subsystem in Simplicispira psychrophila DSM 11588
Subsystem of EMBL GEMs Simplicispira psychrophila DSM 11588, a genome-scale metabolic model of Simplicispira psychrophila DSM 11588. It holds 20 reactions and 13 genes.

1. Alcohol dehydrogenase (propanol), EC 1.1.1.202
   NAD+ + 1-Propanol <=> H+ + NADH + Propanal  (cytosol)
   Genes: WP_027995011.1

2. Alcohol dehydrogenase (butanol) NADP depnedent, EC 1.1.1, 1.1.1.-, 1.1.1.1
   NADP+ + Butanol => Butanal + H+ + NADPH  (cytosol)
   Genes: WP_027995721.1

3. Arsenate reductase (thioredoxin), EC 1.20.4.4
   Arsenate + Reduced thioredoxin => Arsenite + H2O + Oxidized thioredoxin  (cytosol)
   Genes: WP_037473088.1

4. CYSS2, EC 2.5.1.47
   O-Acetyl-L-serine + Thiosulfate => Acetate + S-Sulfo-L-cysteine  (cytosol)
   Genes: WP_027996184.1

5. 3 hydroxyacyl CoA dehydratase  3 hydroxydodecanoyl CoA
   (S)-3-Hydroxydodecanoyl-CoA <=> H2O + Trans Dodec 2 enoyl CoA  (cytosol)

6. NAD(P)H-flavin oxidoreductase, EC 1.5.1.39
   Reduced FMN + NADP+ => FMN + H+ + NADPH  (cytosol)
   Genes: WP_027995865.1

7. Glutaredoxin reductase, EC 1.8.4.2
   Glutaredoxin (oxidized) + 2 Reduced glutathione => Glutaredoxin (reduced) + Oxidized glutathione  (cytosol)
   Genes: WP_027995596.1

8. 3 hydroxyacyl CoA dehydrogenase  acetoacetyl CoA
   Acetoacetyl-CoA + H+ + NADH <=> NAD+ + S 3 Hydroxybutyryl CoA  (cytosol)
   Genes: WP_027996790.1 or WP_037472471.1

9. 3 hydroxyacyl CoA dehydratase  3 hydroxybutanoyl CoA
   S 3 Hydroxybutyryl CoA <=> Crotonoyl-CoA + H2O  (cytosol)

10. 3-ketoacyl-CoA thiolase, EC 2.3.1.9
   3-Oxohexanoyl-CoA + CoA => Acetyl-CoA + Butanoyl-CoA  (cytosol)
   Genes: WP_027994561.1 or WP_027996437.1

11. Hydroxymethylglutaryl CoA synthase (ir), EC 2.3.3.10
   Acetoacetyl-CoA + Acetyl-CoA + H2O => CoA + H+ + Hydroxymethylglutaryl CoA  (cytosol)

12. 3-ketoacyl-CoA thiolase, EC 2.3.1.9
   3-Oxooctanoyl-CoA + CoA => Acetyl-CoA + Hexanoyl-CoA (n-C6:0CoA)  (cytosol)
   Genes: WP_027996437.1

13. 3-ketoacyl-CoA thiolase, EC 2.3.1.9
   3-Oxodecanoyl-CoA + CoA => Acetyl-CoA + Octanoyl-CoA (n-C8:0CoA)  (cytosol)
   Genes: WP_027996437.1

14. 3-ketoacyl-CoA thiolase, EC 2.3.1.9
   3-Oxododecanoyl-CoA + CoA => Acetyl-CoA + Decanoyl-CoA (n-C10:0CoA)  (cytosol)
   Genes: WP_027996437.1

15. 3-ketoacyl-CoA thiolase, EC 2.3.1.9
   3-Oxotetradecanoyl-CoA + CoA => Acetyl-CoA + Dodecanoyl-CoA (n-C12:0CoA)  (cytosol)
   Genes: WP_027996437.1

16. 3-ketoacyl-CoA thiolase, EC 2.3.1.9
   3-Oxohexadecanoyl-CoA + CoA => Acetyl-CoA + Tetradecanoyl-CoA (n-C14:0CoA)  (cytosol)
   Genes: WP_027996437.1

17. OP4ENH3, EC 4.2.1.80
   H2O + 2-Oxopent-4-enoate => 4-Hydroxy-2-oxopentanoate  (cytosol)
   Genes: WP_027994672.1

18. HOPNTAL3, EC 4.1.3.39
   4-Hydroxy-2-oxopentanoate => Acetaldehyde + Pyruvate  (cytosol)
   Genes: WP_037472977.1

19. Phosphoglycerate mutase, EC 5.4.2.12
   3-Phospho-D-glycerate <=> D-Glycerate 2-phosphate  (cytosol)
   Genes: WP_027994457.1

20. Biomass reaction
   0.000215957 10-Formyltetrahydrofolate + 0.497466 L-Alanine + 0.000215957 S-Adenosyl-L-methionine + 0.286451 L-Arginine + 0.233442 L-Asparagine + 0.233442 L-Aspartate + 52.4155 ATP + 0.00504062 Calcium + 0.00504062 Chloride + 0.000557809 CoA + 9.68419e-05 Co2+ + 0.129292 CTP + 0.000686609 Cu2+ + 0.0886878 L-Cysteine + 0.0253397 DATP + 0.0261638 DCTP + 0.0261638 DGTP + 0.0253397 DTTP + 0.000215957 FAD + 0.00650293 Fe2+ + 0.00756142 Fe3+ + 0.254849 L-Glutamine + 0.254849 L-Glutamate + 0.59329 Glycine + 0.208303 GTP + 47.0666 H2O + 0.0917461 L-Histidine + 0.281354 L-Isoleucine + 0.189029 Potassium + 0.436303 L-Leucine + 0.332324 L-Lysine + 0.148832 L-Methionine + 0.00840103 Magnesium + 0.000215957 5,10-Methylenetetrahydrofolate + 0.000669178 Mn2+ + 9.68419e-05 Menaquinol 8 + 0.00177318 NAD+ + 0.000432883 NADP+ + 0.179414 L-Phenylalanine + 0.214074 L-Proline + 0.000215957 Pyridoxal 5'-phosphate + 0.000215957 Riboflavin + 0.208977 L-Serine + 0.004201 Sulfate + 0.000215957 5,6,7,8-Tetrahydrofolate + 0.000215957 Thiamine diphosphate + 0.245675 L-Threonine + 0.0550478 L-Tryptophan + 0.133541 L-Tyrosine + 0.0968419 Undecaprenyl-diphospho-N-acetylmuramoyl-(N-acetylglucosamine)-L-ala-D-glu-meso-2,6-diaminopimeloyl-D-ala-D-ala + 0.139553 UTP + 0.409798 L-Valine + 0.000330231 Zinc => 52.2462 ADP + 52.2462 H+ + 52.242 Phosphate + 0.749462 Diphosphate  (cytosol)

Genes: WP_027995011.1, WP_027995721.1, WP_037473088.1, WP_027996184.1, WP_027995865.1, WP_027995596.1, WP_027996790.1, WP_037472471.1, WP_037472977.1, WP_027994561.1, WP_027996437.1, WP_027994672.1, WP_027994457.1